Organism: Kitasatospora aureofaciens. Proteins placed by automatic annotation (unreviewed entries).

Member: glycerol-3-phosphate dehydrogenase [NAD(P)(+)] (EC 1.1.1.94); glycerol-3-phosphate dehydrogenase (NAD(+)) (EC 1.1.1.8). Genes: gpsA (HS99_0038000, A0A1E7MZ94)
  sn-glycerol 3-phosphate + NAD(+) = dihydroxyacetone phosphate + NADH + H(+) [RHEA:11092]
  sn-glycerol 3-phosphate + NADP(+) = dihydroxyacetone phosphate + NADPH + H(+) [RHEA:11096]

Pathway: glycerophospholipid metabolism (membrane lipid metabolism) in Kitasatospora aureofaciens.
